One subsystem of L1_c (haecon-GEM), a genome-scale metabolic model of Haemonchus contortus: 11 reactions and 17 genes.

reaction | equation | compartment | EC | gene rule | PMID
ATP:AMP phosphotransferase | 2 ADP <-> AMP + ATP | cytosol | 2.7.4.3 | V3C99_002203 or V3C99_006326 or V3C99_012451 or V3C99_013668 or V3C99_013669 or V3C99_013678 or V3C99_018843 | -
ATP:AMP phosphotransferase | 2 ADP <-> AMP + ATP | mitochondria | 2.7.4.3 | V3C99_002203 or V3C99_006326 or V3C99_012451 or V3C99_013668 or V3C99_013669 or V3C99_013678 or V3C99_018843 | -
adenosine 5'-monophosphate phosphohydrolase | AMP + H2O -> adenosine + Pi | cytosol | 3.1.3.5 | V3C99_002548 or V3C99_005535 or V3C99_017395 | -
ATP:GMP phosphotransferase | ADP + GDP <-> ATP + GMP | mitochondria | 2.7.4.8 | V3C99_006308 | -
Xanthosine-5'-phosphate:ammonia ligase (AMP-forming) | ATP + NH3 + xanthosine-5-phosphate -> AMP + GMP + H+ + PPi | cytosol | 6.3.4.1 | V3C99_013359 | -
Adenosine aminohydrolase | adenosine + H2O -> inosine + NH3 | extracellular | 3.5.4.4 | V3C99_009733 | -
inosine:phosphate alpha-D-ribosyltransferase | inosine + Pi <-> hypoxanthine + ribose-1-phosphate | cytosol | 2.4.2.1 | V3C99_008499 | -
Deoxyguanosine:orthophosphate ribosyltransferase | 2-deoxy-D-ribose-1-phosphate + guanine <-> deoxyguanosine + Pi | cytosol | 2.4.2.1, 2.4.2.4 | V3C99_008499 | -
2'-deoxyadenosine 5'-triphosphate:oxydized-thioredoxin 2'-oxidoreductase | ATP + thioredoxin -> dATP + H2O + oxidized thioredoxin | cytosol | 1.17.4.1 | (V3C99_000041 and V3C99_001910 and V3C99_014447) or (V3C99_000041 and V3C99_001910) | -
2'-deoxyguanosine 5'-triphosphate:oxydized-thioredoxin 2'-oxidoreductase | GTP + thioredoxin -> dGTP + H2O + oxidized thioredoxin | cytosol | 1.17.4.1 | (V3C99_000041 and V3C99_001910 and V3C99_014447) or (V3C99_000041 and V3C99_001910) | -
Deoxyadenosine:orthophosphate ribosyltransferase | 2-deoxy-D-ribose-1-phosphate + adenine <-> deoxyadenosine + Pi | cytosol | 2.4.2.1, 2.4.2.4 | V3C99_008499 | -

Subsystem: Purine metabolism